AGORA2 Pseudomonas aeruginosa MPAO1 P2: Nitrogen metabolism
Organism: Pseudomonas aeruginosa MPAO1 P2
10 reactions and 8 genes.
Reactions are grouped by the subsystem they have in other AGORA2 strains.

reaction | equation | compartment | EC | gene rule | PMID
CAMUAH: N-(Carboxyaminomethyl)urea aminohydrolase | 2 proton + N-(Carboxyaminomethyl)urea <=> Carbon dioxide + N-(Aminomethyl)urea | cytoplasm | - | O1Q_RS53975 or WP_003114681.1 | -
AMUAH: N-(Aminomethyl)urea aminohydrolase | Water + N-(Aminomethyl)urea <=> N-(Hydroxymethyl)urea + Ammonium | cytoplasm | - | O1Q_RS53975 or WP_003114681.1 | -
CBMTHL: carbamate hydro-lyase | Cyanate + Water => Carbamate | cytoplasm | 4.2.1.104 | O1Q_RS56650 or WP_003088707.1 | -
CBMTHL2: carbamate hydro-lyase | Carbamate + 2 proton <=> Carbon dioxide + Ammonium | cytoplasm | 4.2.1.104 | O1Q_RS56650 or WP_003088707.1 | -
CYNTCNL: Cyanate C-N-lyase | Cyanate + proton + Bicarbonate <=> Carbamate + Carbon dioxide | cytoplasm | - | WP_003088707.1 or O1Q_RS56650 | -
N2OFO: Nitrogen:(NAD) oxidoreductase (N2O-forming) | proton + Nitrous oxide + Nicotinamide adenine dinucleotide - reduced => Water + Nitrogen + Nicotinamide adenine dinucleotide | cytoplasm | 1.7.2.4 | O1Q_RS52200 | -
NIR: Cytochrome cd1 nitrite reductase (EC:1.7.2.1) | Ferricytochrome c + Water + Nitric oxide <=> Ferrocytochrome C + 2 proton + Nitrite | cytoplasm | 1.7.2.1 | O1Q_RS40070 | -
NODOx: nitric oxide dioxygenase | Nicotinamide adenine dinucleotide - reduced + 2 Nitric oxide + 2 O2 => proton + Nicotinamide adenine dinucleotide + 2 Nitrate | cytoplasm | 1.14.12.17 | O1Q_RS38610 | -
NODOy: nitric oxide dioxygenase | Nicotinamide adenine dinucleotide phosphate - reduced + 2 Nitric oxide + 2 O2 => proton + Nicotinamide adenine dinucleotide phosphate + 2 Nitrate | cytoplasm | 1.14.12.17 | O1Q_RS38610 | -
UGLYCH: Ureidoglycolate hydrolase | Water + 2 proton + (-)-Ureidoglycolate => Carbon dioxide + glyoxylate + 2 Ammonium | cytoplasm | 3.5.3.19 | O1Q_RS53980 | -

Genes: O1Q_RS53975, WP_003114681.1, O1Q_RS56650, WP_003088707.1, O1Q_RS52200, O1Q_RS40070, O1Q_RS38610, O1Q_RS53980